Sesquiterpenoid and triterpenoid biosynthesis - Calothrix sp. NIES-2098
KEGG pathway caln00909
Organism: Calothrix sp. NIES-2098 (Prokaryotes > Bacteria > Cyanobacteriota > Calothrix)
Derived from the reference map by orthology, which does not show that the pathway is active here.
Class: Metabolism > Metabolism of terpenoids and polyketides

Reactions
  trans,trans-Farnesyl diphosphate => Presqualene diphosphate. 2 trans,trans-Farnesyl diphosphate <=> Diphosphate + Presqualene diphosphate (R00702, EC 2.5.1.21). Catalysed by farnesyl-diphosphate farnesyltransferase: NIES2098_38370.
  Presqualene diphosphate => Squalene. Presqualene diphosphate + NADPH + H+ <=> Diphosphate + Squalene + NADP+ (R02872, EC 2.5.1.21). Catalysed by farnesyl-diphosphate farnesyltransferase: NIES2098_38370.
  Squalene <=> Diploptene (R07322, EC 5.4.99.17). Catalysed by squalene-hopene/tetraprenyl-beta-curcumene cyclase: NIES2098_01140.
  Squalene => Diplopterol. Squalene + H2O <=> Diplopterol (R07323, EC 4.2.1.129). Catalysed by squalene-hopene/tetraprenyl-beta-curcumene cyclase: NIES2098_01140.
